Organism: Desulfobotulus mexicanus. Proteins placed by automatic annotation (unreviewed entries).

Sub-pathway: IMP from hypoxanthine
Step 1 of 1: hypoxanthine phosphoribosyltransferase (EC 2.4.2.8). Genes: hpt (FIM25_01255, A0A5Q4VH14)
  GMP + diphosphate = guanine + 5-phospho-alpha-D-ribose 1-diphosphate [RHEA:25424]
  IMP + diphosphate = hypoxanthine + 5-phospho-alpha-D-ribose 1-diphosphate [RHEA:17973]

Pathway: IMP biosynthesis via salvage pathway (purine metabolism) in Desulfobotulus mexicanus.
